7,8-dihydroneopterin triphosphate biosynthesis in Weizmannia acidilactici

Class: Cofactor biosynthesis. Proteins placed by automatic annotation (unreviewed entries).

Sub-pathway: 7,8-dihydroneopterin triphosphate from GTP
Step 1 of 1: GTP cyclohydrolase I (EC 3.5.4.16). Genes: folE (BpJC7_22590, A0A5J4J7R6)
  GTP + H2O = 7,8-dihydroneopterin 3'-triphosphate + formate + H(+) [RHEA:17473]
